Gut microbiome atlas model msp_0508: Biosynthesis of unsaturated fatty acids
Organism: unclassified Bacteroidales (metagenomic species pangenome msp_0508)
3 reactions.
The model file names no subsystems; reactions are grouped by the subsystem or pathway that their identifiers have in BiGG, VMH, KEGG or MetaCyc, so a group may be only a fragment of its pathway.

- NADPH + H+ + 3-Oxostearoyl-CoA => NADP + 3-Hydroxystearoyl-CoA in the cytosol. rxn07573 (EC 1.1.1.-), no gene assigned.
- H2O + (2E,6Z,9Z,12Z,15Z,18Z,21Z)-Tetracosahepta-2,6,9,12,15,18,21-enoyl- CoA => (6Z,9Z,12Z,15Z,18Z,21Z)-3-Hydroxytetracosahexa-6,9,12,15,18,21- enoyl-CoA in the cytosol. rxn07725 (EC 4.2.1.-), no gene assigned.
- H2O + (2E,6Z,9Z,12Z,15Z,18Z)-Tetracosahexa-2,6,9,12,15,18-enoyl-CoA => (6Z,9Z,12Z,15Z,18Z)-3-Hydroxytetracosapenta-6,9,12,15,18-enoyl-CoA in the cytosol. rxn07741 (EC 4.2.1.-), no gene assigned.